Organism: Saccharomonospora cyanea NA-134. Proteins placed by automatic annotation (unreviewed entries).

Other members. Genes: lspA (SaccyDRAFT_3603, H5XDV1), lspA (SaccyDRAFT_2661, H5XFW2)

Pathway: lipoprotein biosynthesis (signal peptide cleavage) (protein modification) in Saccharomonospora cyanea NA-134.
